One subsystem of Gut microbiome atlas model msp_1478, a genome-scale metabolic model of unclassified Lachnospiraceae (metagenomic species pangenome msp_1478): 7 reactions.
The model file names no subsystems; reactions are grouped by the subsystem or pathway that their identifiers have in BiGG, VMH, KEGG or MetaCyc, so a group may be only a fragment of its pathway.

1. 4-imidazolone-5-propanoate amidohydrolase, EC 3.5.2.7
   H2O + 4-Imidazolone-5-propanoate → N-Formimino-L-glutamate  (cytosol)

2. L-Histidinol-phosphate phosphohydrolase, EC 3.1.3.15
   H2O + L-histidinol-phosphate → Phosphate + H+ + L-Histidinol  (cytosol)

3. 5-Amino-2-oxopentanoate:2-oxoglutarate aminotransferase, EC 2.6.1.9
   2-Oxoglutarate + L-histidinol-phosphate ⇌ L-Glutamate + imidazole acetol-phosphate  (cytosol)

4. Imidazole acetaldehyde:NAD+ oxidoreductase, EC 1.2.1.3
   H2O + NAD + Imidazole acetaldehyde → NADH + 2 H+ + 4-Imidazoleacetate  (cytosol)

5. N-(5'-Phospho-D-ribosylformimino)-5-amino-1-, EC 5.3.1.16
   phosphoribosylformiminoaicar-phosphate ⇌ phosphoribulosylformimino-AICAR-phosphate  (cytosol)

6. Imidazole-glycerol-3-phosphate synthase, EC 2.4.2.-, 4.1.3.-, 4.3.2.10
   L-Glutamine + phosphoribulosylformimino-AICAR-phosphate → L-Glutamate + H+ + D-erythro-imidazol-glycerol-phosphate + AICAR  (cytosol)

7. D-erythro-1-(Imidazol-4-yl)glycerol 3-phosphate hydro-lyase, EC 4.2.1.19
   D-erythro-imidazol-glycerol-phosphate → H2O + imidazole acetol-phosphate  (cytosol)

Subsystem: Histidine metabolism